A KEGG organism pathway
Organism: Babylonia areolata (ivory shell) (Eukaryotes > Animals > other Protostomes > Mollusks)
Projected from a reference pathway through KEGG orthologs, so not all of it need apply to this organism.
Only part of this genome's gene assignments is listed here.

## Reaction sequence 1 (genes listed for only part of it)
1) L-Leucine <=> 4-Methyl-2-oxopentanoate. L-Leucine + 2-Oxoglutarate <=> 4-Methyl-2-oxopentanoate + L-Glutamate (R01090, EC 2.6.1.42). Catalysed by branched-chain amino acid aminotransferase: 143286597.
2) 4-Methyl-2-oxopentanoate + Enzyme N6-(lipoyl)lysine => [Dihydrolipoyllysine-residue (2-methylpropanoyl)transferase] S-(3-methylbutanoyl)dihydrolipoyllysine. 4-Methyl-2-oxopentanoate + Thiamin diphosphate <=> 3-Methyl-1-hydroxybutyl-ThPP + CO2 (R07601, EC 1.2.4.4). Catalysed by 2-oxoisovalerate dehydrogenase E1 component subunit alpha: 143295958. Then: 3-Methyl-1-hydroxybutyl-ThPP + Enzyme N6-(lipoyl)lysine <=> [Dihydrolipoyllysine-residue (2-methylpropanoyl)transferase] S-(3-methylbutanoyl)dihydrolipoyllysine + Thiamin diphosphate (R07602, EC 1.2.4.4). Catalysed by 2-oxoisovalerate dehydrogenase E1 component subunit alpha: 143295958.
3) [Dihydrolipoyllysine-residue (2-methylpropanoyl)transferase] S-(3-methylbutanoyl)dihydrolipoyllysine => 3-Methylbutanoyl-CoA + Enzyme N6-(dihydrolipoyl)lysine. 3-Methylbutanoyl-CoA + Enzyme N6-(dihydrolipoyl)lysine <=> CoA + [Dihydrolipoyllysine-residue (2-methylpropanoyl)transferase] S-(3-methylbutanoyl)dihydrolipoyllysine (R04097, EC 2.3.1.168). Catalysed by 2-oxoisovalerate dehydrogenase E2 component (dihydrolipoyl transacylase): 143280059.
4) Enzyme N6-(dihydrolipoyl)lysine => Enzyme N6-(lipoyl)lysine. Enzyme N6-(dihydrolipoyl)lysine + NAD+ <=> Enzyme N6-(lipoyl)lysine + NADH + H+ (R07618, EC 1.8.1.4). Catalysed by dihydrolipoyl dehydrogenase: 143299680.
5) From the product of step 3: 3-Methylbutanoyl-CoA => 3-Methylcrotonyl-CoA. 3-Methylbutanoyl-CoA + FAD <=> 3-Methylcrotonyl-CoA + FADH2 (R04095, EC 1.3.8.7). Catalysed by acyl-CoA dehydrogenase: 143275869.
6) 3-Methylcrotonyl-CoA => 3-Methylglutaconyl-CoA. ATP + 3-Methylcrotonyl-CoA + HCO3- <=> ADP + Orthophosphate + 3-Methylglutaconyl-CoA (R04138, EC 6.4.1.4). Catalysed by 3-methylcrotonyl-CoA carboxylase alpha subunit: 143302193; 3-methylcrotonyl-CoA carboxylase beta subunit: 143280133.
7) 3-Methylglutaconyl-CoA <=> (S)-3-Hydroxy-3-methylglutaryl-CoA. Reaction R02085.
8) (S)-3-Hydroxy-3-methylglutaryl-CoA => Acetoacetate. (S)-3-Hydroxy-3-methylglutaryl-CoA <=> Acetyl-CoA + Acetoacetate (R01360, EC 4.1.3.4). Catalysed by hydroxymethylglutaryl-CoA lyase: 143290827.

## Reaction sequence 2 (genes listed for only part of it)
1) Propanoyl-CoA => (S)-Methylmalonyl-CoA. ATP + Propanoyl-CoA + HCO3- <=> ADP + Orthophosphate + (S)-Methylmalonyl-CoA (R01859, EC 6.4.1.3). Catalysed by propionyl-CoA carboxylase alpha subunit: 143289036; propionyl-CoA carboxylase beta subunit: 143275683.
2) (S)-Methylmalonyl-CoA <=> (R)-Methylmalonyl-CoA. Reaction R02765.
3) (R)-Methylmalonyl-CoA <=> Succinyl-CoA (R00833, EC 5.4.99.2). Catalysed by methylmalonyl-CoA mutase: 143298540.

## Further reactions
- 3-Methyl-2-oxobutanoic acid + Thiamin diphosphate => 2-Methyl-1-hydroxypropyl-ThPP. 3-Methyl-2-oxobutanoic acid + Thiamin diphosphate <=> 2-Methyl-1-hydroxypropyl-ThPP + CO2 (R07599, EC 1.2.4.4). Catalysed by 2-oxoisovalerate dehydrogenase E1 component subunit alpha: 143295958.
- 2-Methyl-1-hydroxypropyl-ThPP + Enzyme N6-(lipoyl)lysine <=> [Dihydrolipoyllysine-residue (2-methylpropanoyl)transferase] S-(2-methylpropanoyl)dihydrolipoyllysine + Thiamin diphosphate (R07600, EC 1.2.4.4). Catalysed by 2-oxoisovalerate dehydrogenase E1 component subunit alpha: 143295958.
- (S)-3-Methyl-2-oxopentanoic acid + Thiamin diphosphate => 2-Methyl-1-hydroxybutyl-ThPP. (S)-3-Methyl-2-oxopentanoic acid + Thiamin diphosphate <=> 2-Methyl-1-hydroxybutyl-ThPP + CO2 (R07603, EC 1.2.4.4). Catalysed by 2-oxoisovalerate dehydrogenase E1 component subunit alpha: 143295958.
- Enzyme N6-(lipoyl)lysine + 2-Methyl-1-hydroxybutyl-ThPP => [Dihydrolipoyllysine-residue (2-methylpropanoyl)transferase] S-(2-methylbutanoyl)dihydrolipoyllysine + Thiamin diphosphate. 2-Methyl-1-hydroxybutyl-ThPP + Enzyme N6-(lipoyl)lysine <=> [Dihydrolipoyllysine-residue (2-methylpropanoyl)transferase] S-(2-methylbutanoyl)dihydrolipoyllysine + Thiamin diphosphate (R07604, EC 1.2.4.4). Catalysed by 2-oxoisovalerate dehydrogenase E1 component subunit alpha: 143295958.
- [Dihydrolipoyllysine-residue (2-methylpropanoyl)transferase] S-(2-methylbutanoyl)dihydrolipoyllysine => (S)-2-Methylbutanoyl-CoA + Enzyme N6-(dihydrolipoyl)lysine. (S)-2-Methylbutanoyl-CoA + Enzyme N6-(dihydrolipoyl)lysine <=> CoA + [Dihydrolipoyllysine-residue (2-methylpropanoyl)transferase] S-(2-methylbutanoyl)dihydrolipoyllysine (R03174, EC 2.3.1.168). Catalysed by 2-oxoisovalerate dehydrogenase E2 component (dihydrolipoyl transacylase): 143280059.
- (S)-2-Methylbutanoyl-CoA => 2-Methylbut-2-enoyl-CoA. (S)-2-Methylbutanoyl-CoA + Acceptor <=> 2-Methylbut-2-enoyl-CoA + Reduced acceptor (R03172, EC 1.3.8.1, 1.3.8.5, 1.3.8.7). Catalysed by butyryl-CoA dehydrogenase: 143288367; acyl-CoA dehydrogenase: 143275869; short-chain 2-methylacyl-CoA dehydrogenase: 143279334.
- 2-Methylbut-2-enoyl-CoA => (2S,3S)-3-Hydroxy-2-methylbutanoyl-CoA. (2S,3S)-3-Hydroxy-2-methylbutanoyl-CoA <=> 2-Methylbut-2-enoyl-CoA + H2O (R04204, EC 4.2.1.17). Catalysed by enoyl-CoA hydratase / 3-hydroxyacyl-CoA dehydrogenase / 3,2-trans-enoyl-CoA isomerase: 143275653; enoyl-CoA hydratase / long-chain 3-hydroxyacyl-CoA dehydrogenase: 143279934.
- (2S,3S)-3-Hydroxy-2-methylbutanoyl-CoA <=> 2-Methylacetoacetyl-CoA. (2S,3S)-3-Hydroxy-2-methylbutanoyl-CoA + NAD+ <=> 2-Methylacetoacetyl-CoA + NADH + H+ (R04203, EC 1.1.1.178, 1.1.1.35). Catalysed by 3-hydroxyacyl-CoA dehydrogenase: 143294991; enoyl-CoA hydratase / 3-hydroxyacyl-CoA dehydrogenase / 3,2-trans-enoyl-CoA isomerase: 143275653; 3-hydroxyacyl-CoA dehydrogenase / 3-hydroxy-2-methylbutyryl-CoA dehydrogenase: 143299448.
- 2-Methylacetoacetyl-CoA => Propanoyl-CoA + Acetyl-CoA. Propanoyl-CoA + Acetyl-CoA <=> CoA + 2-Methylacetoacetyl-CoA (R00927, EC 2.3.1.16). Catalysed by acetyl-CoA acyltransferase 2: 143300972; acetyl-CoA acyltransferase: 143279932; acetyl-CoA acyltransferase 1: 143301497.
- Acetyl-CoA <=> Acetoacetyl-CoA. 2 Acetyl-CoA <=> CoA + Acetoacetyl-CoA (R00238, EC 2.3.1.16). Catalysed by acetyl-CoA acyltransferase 2: 143300972; acetyl-CoA acyltransferase: 143279932; acetyl-CoA acyltransferase 1: 143301497.
- Acetyl-CoA + Acetoacetyl-CoA => (S)-3-Hydroxy-3-methylglutaryl-CoA. (S)-3-Hydroxy-3-methylglutaryl-CoA + CoA <=> Acetyl-CoA + H2O + Acetoacetyl-CoA (R01978, EC 2.3.3.10). Catalysed by hydroxymethylglutaryl-CoA synthase: 143295242.
- [Dihydrolipoyllysine-residue (2-methylpropanoyl)transferase] S-(2-methylpropanoyl)dihydrolipoyllysine => 2-Methylpropanoyl-CoA + Enzyme N6-(dihydrolipoyl)lysine. 2-Methylpropanoyl-CoA + Enzyme N6-(dihydrolipoyl)lysine <=> CoA + [Dihydrolipoyllysine-residue (2-methylpropanoyl)transferase] S-(2-methylpropanoyl)dihydrolipoyllysine (R02662, EC 2.3.1.168). Catalysed by 2-oxoisovalerate dehydrogenase E2 component (dihydrolipoyl transacylase): 143280059.
- 2-Methylpropanoyl-CoA => 2-Methylprop-2-enoyl-CoA. 2-Methylpropanoyl-CoA + Acceptor <=> 2-Methylprop-2-enoyl-CoA + Reduced acceptor (R02661, EC 1.3.8.1, 1.3.8.5, 1.3.8.7). Catalysed by butyryl-CoA dehydrogenase: 143288367; acyl-CoA dehydrogenase: 143275869; short-chain 2-methylacyl-CoA dehydrogenase: 143279334.
- 2-Methylprop-2-enoyl-CoA => (S)-3-Hydroxyisobutyryl-CoA. 2-Methylprop-2-enoyl-CoA + H2O <=> (S)-3-Hydroxyisobutyryl-CoA (R04224, EC 4.2.1.17). Catalysed by enoyl-CoA hydratase / 3-hydroxyacyl-CoA dehydrogenase / 3,2-trans-enoyl-CoA isomerase: 143275653; enoyl-CoA hydratase / long-chain 3-hydroxyacyl-CoA dehydrogenase: 143279934.
- (S)-3-Hydroxyisobutyryl-CoA => (S)-3-Hydroxyisobutyrate. (S)-3-Hydroxyisobutyryl-CoA + H2O <=> CoA + (S)-3-Hydroxyisobutyrate (R05064, EC 3.1.2.4). Catalysed by 3-hydroxyisobutyryl-CoA hydrolase: 143290419.
- (S)-3-Hydroxyisobutyrate <=> (S)-Methylmalonate semialdehyde. (S)-3-Hydroxyisobutyrate + NAD+ <=> (S)-Methylmalonate semialdehyde + NADH + H+ (R05066, EC 1.1.1.31). Catalysed by 3-hydroxyisobutyrate dehydrogenase: 143290593.
- (S)-Methylmalonate semialdehyde => Methylmalonate. (S)-Methylmalonate semialdehyde + NAD+ + H2O <=> Methylmalonate + NADH + H+ (R03869, EC 1.2.1.3). Catalysed by aldehyde dehydrogenase family 9 member A1: 143275282; aldehyde dehydrogenase family 7 member A1: 143281954.
- Methylmalonate => (R)-Methylmalonyl-CoA. Methylmalonate + CoA + ATP <=> (R)-Methylmalonyl-CoA + AMP + Diphosphate (R03383, EC 6.2.1.-). Catalysed by malonyl-CoA/methylmalonyl-CoA synthetase: 143300652.
- 3-Methylcrotonyl-CoA <=> 3-Hydroxyisovaleryl-CoA. 3-Hydroxyisovaleryl-CoA <=> 3-Methylcrotonyl-CoA + H2O (R04137, EC 4.2.1.17). Catalysed by enoyl-CoA hydratase / 3-hydroxyacyl-CoA dehydrogenase / 3,2-trans-enoyl-CoA isomerase: 143275653; enoyl-CoA hydratase / long-chain 3-hydroxyacyl-CoA dehydrogenase: 143279934.
- L-Valine <=> 3-Methyl-2-oxobutanoic acid. L-Valine + 2-Oxoglutarate <=> 3-Methyl-2-oxobutanoic acid + L-Glutamate (R01214, EC 2.6.1.42). Catalysed by branched-chain amino acid aminotransferase: 143286597.
- (R)-3-Amino-2-methylpropanoate <=> 2-Methyl-3-oxopropanoate. (R)-3-Amino-2-methylpropanoate + Pyruvate <=> 2-Methyl-3-oxopropanoate + L-Alanine (R02050, EC 2.6.1.40). Catalysed by alanine-glyoxylate transaminase / (R)-3-amino-2-methylpropionate-pyruvate transaminase: 143285700.
- 2-Methyl-3-oxopropanoate => Propanoyl-CoA. 2-Methyl-3-oxopropanoate + CoA + NAD+ <=> Propanoyl-CoA + CO2 + NADH + H+ (R00922, EC 1.2.1.27). Catalysed by malonate-semialdehyde dehydrogenase (acetylating) / methylmalonate-semialdehyde dehydrogenase: 143295778.
- L-Isoleucine <=> (S)-3-Methyl-2-oxopentanoic acid. L-Isoleucine + 2-Oxoglutarate <=> (S)-3-Methyl-2-oxopentanoic acid + L-Glutamate (R02199, EC 2.6.1.42). Catalysed by branched-chain amino acid aminotransferase: 143286597.
- L-3-Aminoisobutanoate <=> (S)-Methylmalonate semialdehyde. L-3-Aminoisobutanoate + 2-Oxoglutarate <=> (S)-Methylmalonate semialdehyde + L-Glutamate (R04188, EC 2.6.1.22). Catalysed by 4-aminobutyrate aminotransferase / (S)-3-amino-2-methylpropionate transaminase: 143284680.

Name of this pathway: Valine, leucine and isoleucine degradation - Babylonia areolata (ivory shell)
KEGG pathway barl00280
Class: Metabolism > Amino acid metabolism

## Modules complete in this genome
- Leucine degradation, leucine => acetoacetate + acetyl-CoA (M00036)
